A KEGG organism pathway
Organism: Microbacterium sediminis (Prokaryotes > Bacteria > Actinomycetota > Microbacterium)
Derived from the reference map by orthology, which does not show that the pathway is active here.

## Reactions
  L-Asparagine => L-Aspartate. L-Asparagine + H2O <=> L-Aspartate + Ammonia (R00485, EC 3.5.1.1). Catalysed by L-asparaginase / beta-aspartyl-peptidase: E3O41_00300.
  3-Cyano-L-alanine => gamma-Glutamyl-beta-cyanoalanine. 3-Cyano-L-alanine + L-Glutamate <=> gamma-Glutamyl-beta-cyanoalanine + H2O (R03970, EC 2.3.2.2). Catalysed by gamma-glutamyltranspeptidase / glutathione hydrolase: E3O41_02785.
  3-Aminopropiononitrile => gamma-Glutamyl-beta-aminopropiononitrile. 3-Aminopropiononitrile + L-Glutamate <=> gamma-Glutamyl-beta-aminopropiononitrile + H2O (R03971, EC 2.3.2.2). Catalysed by gamma-glutamyltranspeptidase / glutathione hydrolase: E3O41_02785.
  Dhurrin => (S)-4-Hydroxymandelonitrile. Dhurrin + H2O <=> (S)-4-Hydroxymandelonitrile + beta-D-Glucose (R10035, EC 3.2.1.21). Catalysed by beta-glucosidase: E3O41_08705, E3O41_08710; beta-glucosidase: E3O41_01380.
  Glycine <=> L-Serine. 5,10-Methylenetetrahydrofolate + Glycine + H2O <=> Tetrahydrofolate + L-Serine (R00945, EC 2.1.2.1). Catalysed by glycine hydroxymethyltransferase: E3O41_10525.
  Prunasin => Mandelonitrile. Prunasin + H2O <=> Mandelonitrile + D-Glucose (R02558, EC 3.2.1.21). Catalysed by beta-glucosidase: E3O41_08705, E3O41_08710; beta-glucosidase: E3O41_01380.
  Amygdalin => Prunasin. Prunasin + D-Glucose <=> Amygdalin + H2O (R02985, EC 3.2.1.21). Catalysed by beta-glucosidase: E3O41_08705, E3O41_08710; beta-glucosidase: E3O41_01380.
  Lotaustralin => (2R)-2-Hydroxy-2-methylbutanenitrile. Lotaustralin + H2O <=> (2R)-2-Hydroxy-2-methylbutanenitrile + beta-D-Glucose (R10039, EC 3.2.1.21). Catalysed by beta-glucosidase: E3O41_08705, E3O41_08710; beta-glucosidase: E3O41_01380.
  Linamarin => Acetone cyanohydrin. Linamarin + H2O <=> Acetone cyanohydrin + beta-D-Glucose (R10040, EC 3.2.1.21). Catalysed by beta-glucosidase: E3O41_08705, E3O41_08710; beta-glucosidase: E3O41_01380.

Name of this pathway: Cyanoamino acid metabolism - Microbacterium sediminis
KEGG pathway msed00460
Class: Metabolism > Metabolism of other amino acids
